# Cell wall organisation > cutin and suberin > biosynthesis regulation > regulatory protein (CFL)

Organism: Tarenaya hassleriana
Source: MapMan bin assignment (PLAZA 5.0)

Genes assigned to this bin (3):
- THA.LOC104812600
- THA.LOC104814203
- THA.LOC104820530

Identifier: 21.9.3.2
Parent bin: Cell wall organisation > cutin and suberin > biosynthesis regulation
